Fatty acid biosynthesis in Teichococcus oryzae

Class: Lipid metabolism. Proteins placed by automatic annotation (unreviewed entries).

Member: enoyl-[acyl-carrier-protein] reductase (NADH) (EC 1.3.1.9). Genes: fabI (F0Q34_08560, A0A5B2THW7)
  a 2,3-saturated acyl-[ACP] + NAD(+) = a (2E)-enoyl-[ACP] + NADH + H(+) [RHEA:10240]
Member: beta-ketoacyl-[acyl-carrier-protein] synthase III (EC 2.3.1.180). Genes: fabH (F0Q34_05340, A0A5B2TLK8)
  malonyl-[ACP] + acetyl-CoA + H(+) = 3-oxobutanoyl-[ACP] + CO2 + CoA [RHEA:12080]
Member: 3-oxoacyl-[acyl-carrier-protein] reductase (EC 1.1.1.100). Genes: fabG (F0Q34_00950, A0A5B2TJP9)
  a (3R)-hydroxyacyl-[ACP] + NADP(+) = a 3-oxoacyl-[ACP] + NADPH + H(+) [RHEA:17397]
Member: beta-ketoacyl-[acyl-carrier-protein] synthase I (EC 2.3.1.41); beta-ketoacyl-[acyl-carrier-protein] synthase II (EC 2.3.1.179). Genes: fabF (F0Q34_00960, A0A5B2TK01)
  a fatty acyl-[ACP] + malonyl-[ACP] + H(+) = a 3-oxoacyl-[ACP] + holo-[ACP] + CO2 [RHEA:22836]
  (9Z)-hexadecenoyl-[ACP] + malonyl-[ACP] + H(+) = 3-oxo-(11Z)-octadecenoyl-[ACP] + holo-[ACP] + CO2 [RHEA:55040]
Other members. Genes: accB (F0Q34_18755, A0A5B2TB21), F0Q34_12685 (A0A5B2TFT2), acpP (F0Q34_00955, A0A5B2TJM3)
